7-cyano-7-deazaguanine biosynthesis in Mesobacillus foraminis

Class: Purine metabolism. Proteins placed by automatic annotation (unreviewed entries).

Member: 6-carboxytetrahydropterin synthase (EC 4.1.2.50). Genes: EV146_102399 (A0A4R2BJS6)
  7,8-dihydroneopterin 3'-triphosphate + H2O = 6-carboxy-5,6,7,8-tetrahydropterin + triphosphate + acetaldehyde + 2 H(+) [RHEA:27966]
Member: 7-carboxy-7-deazaguanine synthase (EC 4.3.99.3). Genes: queE (EV146_102398, A0A4R2BJS0)
  6-carboxy-5,6,7,8-tetrahydropterin + H(+) = 7-carboxy-7-carbaguanine + NH4(+) [RHEA:27974]
Member: 7-cyano-7-deazaguanine synthase (EC 6.3.4.20). Genes: queC (EV146_102400, A0A4R2BMM7)
  7-carboxy-7-carbaguanine + NH4(+) + 2 ATP = 7-cyano-7-carbaguanine + 2 AMP + 2 diphosphate + 2 H(+) [RHEA:27982]
